Organism: Anthocerotibacter panamensis C109, genome GCF_018389385.1 (Cyanobacteriota); 16 of 27 orthologous groups of one pathway present.

- FimT, Type IV pilus assembly protein FimT or FimU (COG4970): IL331_RS07780 (WP_218082543.1, 206 aa)
- GspD, Type II/type III secretion systems/type IV pilus secretin GspD/PulD/PilQ/YscC/InvG/EscC/HrcC,GspD/ SctC family (COG1450): IL331_RS03310 (WP_218081713.1, 690 aa), IL331_RS08445 (WP_218082664.1, 654 aa)
- GspE, Type II secretion system/type IV pilus assembly ATPase GspE/PulE/PilB (COG2804): IL331_RS03320 (WP_218081715.1, 497 aa), IL331_RS19180 (WP_218080960.1, 732 aa), IL331_RS19790 (WP_218081076.1, 695 aa)
- GspF, Type II secretion system/type IV pilus membrane platform protein GspF/PulF/PilC (COG1459): IL331_RS19175 (WP_218080959.1, 382 aa), IL331_RS19800 (WP_218081077.1, 410 aa)
- GspL, Type II secretion system/type IV pilus alignment protein GspL/PulL/PilM (COG4972): IL331_RS08425 (WP_218082660.1, 375 aa)
- GspM, Type II secretion system/type IV pilus alignment protein GspM/PulM/PilN (COG3166): IL331_RS08430 (WP_218082661.1, 227 aa)
- GspO, Type II secretion system/type IV prepilin peptidase GspO/PulO/PilD (COG1989): IL331_RS08420 (WP_218082659.1, 337 aa)
- GspO, Type II secretion system/type IV prepilin peptidase GspO/PulO/PilD (COG2165): IL331_RS07785 (WP_218082544.1, 293 aa), IL331_RS15825 (WP_218080335.1, 207 aa), IL331_RS15835 (WP_218080337.1, 209 aa), IL331_RS16130 (WP_218080390.1, 251 aa), IL331_RS16135 (WP_218080391.1, 180 aa), IL331_RS19170 (WP_218080958.1, 147 aa), IL331_RS20305 (WP_281067835.1, 178 aa)
- ComE, Type II secretion system/DNA uptake membrane channel ComE/HofQ (COG4796): IL331_RS19230 (WP_218080970.1, 328 aa)
- PulJ, Type II secretion system protein PulJ/XcpW (COG4795): IL331_RS15820 (WP_218080334.1, 242 aa)
- PilO, Type II secretion system/type IV pilus alignment protein PilO (COG3167): IL331_RS08435 (WP_218082662.1, 210 aa)
- PilE, Type IV pilus minor pilin/pseudopilin PilE (COG4968): IL331_RS20310 (WP_218080250.1, 168 aa)
- PilF, Type IV pilus assembly pilotin PilF, contains TPR repeats (COG3063): IL331_RS03030 (WP_218081661.1, 398 aa), IL331_RS08045 (WP_218082591.1, 264 aa), IL331_RS11185 (WP_218079477.1, 119 aa), IL331_RS14880 (WP_218080164.1, 466 aa), IL331_RS15175 (WP_218080220.1, 119 aa), IL331_RS16240 (WP_218080408.1, 450 aa), IL331_RS19290 (WP_218080981.1, 359 aa)
- PilT, Type IV pilus retraction ATPase PilT/PilU (COG2805): IL331_RS09590 (WP_245395644.1, 417 aa), IL331_RS09685 (WP_218082903.1, 418 aa), IL331_RS19795 (WP_245395530.1, 384 aa)
- PilV, Type IV pilus minor pilin/pseudopilin PilV (COG4967): IL331_RS07795 (WP_218082546.1, 948 aa)
- PilW, Type IV pilus minor pilin/pseudopilin PilW (COG4966): IL331_RS07775 (WP_218082542.1, 338 aa)
Not found in this genome: EpsS (COG6003), GspC (COG3031), GspN (COG6001), GspS (COG6002), FimV (COG3170), PilA (COG4969), PilJ (COG6004), PilX (COG4726), PilY1 (COG3419), PilX2 (COG6006), PilY2 (COG6005)

Pathway or system: Type II secretion/Type IV pili.
